Organism: Pseudodesulfovibrio mercurii. Proteins placed by automatic annotation (unreviewed entries).

Member: glycine hydroxymethyltransferase (EC 2.1.2.1). Genes: glyA (DND132_1653, F0JF59)
  (6R)-5,10-methylene-5,6,7,8-tetrahydrofolate + glycine + H2O = (6S)-5,6,7,8-tetrahydrofolate + L-serine [RHEA:15481]
Member: methylenetetrahydrofolate reductase (NADH) (EC 1.5.1.54); methylenetetrahydrofolate reductase [NAD(P)H] (EC 1.5.1.20). Genes: DND132_1224 (F0JCD8), DND132_0716 (F0JGR2)
  (6S)-5-methyl-5,6,7,8-tetrahydrofolate + NAD(+) = (6R)-5,10-methylene-5,6,7,8-tetrahydrofolate + NADH + H(+) [RHEA:19821]
Member: methylenetetrahydrofolate dehydrogenase (NADP(+)) (EC 1.5.1.5); methenyltetrahydrofolate cyclohydrolase (EC 3.5.4.9). Genes: folD (DND132_2451, F0JC81)
  (6R)-5,10-methylene-5,6,7,8-tetrahydrofolate + NADP(+) = (6R)-5,10-methenyltetrahydrofolate + NADPH [RHEA:22812]
  (6R)-5,10-methenyltetrahydrofolate + H2O = (6R)-10-formyltetrahydrofolate + H(+) [RHEA:23700]

Pathway: tetrahydrofolate interconversion (one-carbon metabolism) in Pseudodesulfovibrio mercurii.
